Organism: Mycolicibacterium agri. Proteins placed by automatic annotation (unreviewed entries).

Sub-pathway: L-seryl-tRNA(Sec) from L-serine and tRNA(Sec)
Step 1 of 1: serine--tRNA ligase (EC 6.1.1.11). Genes: serS (CQY20_13105, A0A2A7N3K0)
  tRNA(Ser) + L-serine + ATP = L-seryl-tRNA(Ser) + AMP + diphosphate + H(+) [RHEA:12292]
  tRNA(Sec) + L-serine + ATP = L-seryl-tRNA(Sec) + AMP + diphosphate + H(+) [RHEA:42580]

Sub-pathway: selenocysteinyl-tRNA(Sec) from L-seryl-tRNA(Sec) (bacterial route)
Step 1 of 1: L-seryl-tRNA(Sec) selenium transferase (EC 2.9.1.1). Genes: selA (CQY20_16345, A0A2A7N1N9)
  L-seryl-tRNA(Sec) + selenophosphate + H(+) = L-selenocysteinyl-tRNA(Sec) + phosphate [RHEA:22728]

Pathway: selenocysteinyl-tRNA(Sec) biosynthesis (aminoacyl-trna biosynthesis) in Mycolicibacterium agri.
